# Cationic antimicrobial peptide (CAMP) resistance - Pseudocoprococcus catus
KEGG pathway cct01503
Organism: Pseudocoprococcus catus (Prokaryotes > Bacteria > Clostridia > Pseudocoprococcus)
Genes are placed on KEGG's reference pathway by orthology. The organism may not use every step.
Class: Human Diseases > Drug resistance: antimicrobial

## Genes
* CC1_07000: N-acetylmuramoyl-L-alanine amidase [K01448; EC 3.5.1.28]
* CC1_13060: N-acetylmuramoyl-L-alanine amidase [K01448; EC 3.5.1.28]
* CC1_32550: Trypsin-like serine proteases, typically periplasmic, contain C-terminal PDZ domain [K04771; EC 3.4.21.107]
